Organism: Clostridium thermosuccinogenes. Proteins placed by automatic annotation (unreviewed entries).

Sub-pathway: 5-phospho-alpha-D-ribose 1-diphosphate from D-ribose 5-phosphate (route I)
Step 1 of 1: ribose-phosphate diphosphokinase (EC 2.7.6.1). Genes: prs (CDQ84_12330, A0A2K2FBX1)
  D-ribose 5-phosphate + ATP = 5-phospho-alpha-D-ribose 1-diphosphate + AMP + H(+) [RHEA:15609]

Not placed at a step:
Member: phosphopentomutase (EC 5.4.2.7). Genes: deoB (CDQ84_11895, A0A2K2FH15)
  alpha-D-ribose 1-phosphate = D-ribose 5-phosphate [RHEA:18793]
  2-deoxy-alpha-D-ribose 1-phosphate = 2-deoxy-D-ribose 5-phosphate [RHEA:27658]

Pathway: 5-phospho-alpha-D-ribose 1-diphosphate biosynthesis (metabolic intermediate biosynthesis) in Clostridium thermosuccinogenes.
